One subsystem of EMBL GEMs Sphingomonas pituitosa NBRC 102491, a genome-scale metabolic model of Sphingomonas pituitosa NBRC 102491: 3 reactions and 1 gene.
The model file names no subsystems; reactions are grouped by the subsystem or pathway that their identifiers have in BiGG, VMH, KEGG or MetaCyc, so a group may be only a fragment of its pathway.

reaction | equation | compartment | EC | gene rule | PMID
Mannase | H2O + Mannotetraose → D-Mannose + Mannotriose (beta-1,4) | cytosol | - | WP_066717377.1 | -
Mannase | H2O + Mannotriose (beta-1,4) → D-Mannose + Mannobiose (beta-1,4) | cytosol | - | WP_066717377.1 | -
Mannase | H2O + Mannobiose (beta-1,4) → 2 D-Mannose | cytosol | - | WP_066717377.1 | -

Subsystem: Mannan Metabolism